# Endometrial cancer - Rhinolophus ferrumequinum (greater horseshoe bat)
KEGG pathway rfq05213
Organism: Rhinolophus ferrumequinum (greater horseshoe bat) (Eukaryotes > Animals > Mammals > Chiroptera)
The steps and any description are KEGG's general ones. This genome's genes are matched to them by orthology.
Class: Human Diseases > Cancer: specific types

Interactions and regulation (reference wiring, genes placed by orthology):
  Key: -> activation, -| inhibition, => induced expression, =| repressed expression, --- binding, -+- dissociation, ..> indirect effect, -/- lost interaction, ... state change.
  PTEN -/- Phosphatidylinositol-3,4,5-trisphosphate
  EGF -> EGFR
  EGFR -> PIK3CD group (PIK3CD, PIK3CA, PIK3CB, PIK3R1, PIK3R3, PIK3R2); GRB2
  GRB2 -> SOS2/SOS1
  SOS2/SOS1 -> HRAS group (HRAS, KRAS, NRAS, 117013636 [HRAS])
  HRAS group -> BRAF/RAF1/ARAF
  BRAF/RAF1/ARAF -> MAP2K1/MAP2K2 (phosphorylation)
  MAP2K1/MAP2K2 -> MAPK1 (phosphorylation)
  MAPK1 -> ELK1 (phosphorylation)
  PIK3CD group is linked to PDPK1 and ILK via Phosphatidylinositol-3,4,5-trisphosphate
  ILK -> AKT3/AKT1/AKT2 (phosphorylation)
  AKT3/AKT1/AKT2 -| CASP9; BAD; FOXO3 (phosphorylation)
  PDPK1 -> AKT3/AKT1/AKT2 (phosphorylation)
  KRAS -> BRAF/RAF1/ARAF
  the complex of AXIN1/AXIN2 + GSK3B + APC/APC2 -/- CTNNB1
  CTNNB1 -> TCF7 group (TCF7, TCF7L1, TCF7L2, LEF1)
  TCF7 group => MYC; CCND1
  TP53 -/- CDKN1A; GADD45A/GADD45G/GADD45B; BAX; BAK1; DDB2; POLK

Genes:
  PIK3CD (117027443): phosphatidylinositol 4,5-bisphosphate 3-kinase catalytic subunit delta isoform isoform X1 [K00922; EC 2.7.1.153]
  PIK3CA (117035064): phosphatidylinositol 4,5-bisphosphate 3-kinase catalytic subunit alpha isoform [K00922; EC 2.7.1.153]
  PIK3CB (117037029): phosphatidylinositol 4,5-bisphosphate 3-kinase catalytic subunit beta isoform [K00922; EC 2.7.1.153]
  PTEN (117035771): phosphatidylinositol 3,4,5-trisphosphate 3-phosphatase and dual-specificity protein phosphatase PTEN isoform X1 [K01110; EC 3.1.3.16, 3.1.3.48, 3.1.3.67]
  APC (117024772): adenomatous polyposis coli protein isoform X1 [K02085]
  APC2 (117037610): adenomatous polyposis coli protein 2 isoform X1 [K02085]
  CTNNB1 (117036790): catenin beta-1 [K02105]
  AXIN1 (117019614): axin-1 isoform X1 [K02157]
  BAD (117030073): bcl2-associated agonist of cell death [K02158]
  BAX (117034548): apoptosis regulator BAX isoform X1 [K02159]
  TCF7 (117017071): transcription factor 7 [K02620]
  PIK3R1 (117024531): phosphatidylinositol 3-kinase regulatory subunit alpha isoform X1 [K02649]
  PIK3R3 (117027160): phosphoinositide-3-kinase regulatory subunit alpha/beta/delta [K02649]
  PIK3R2 (117038261): phosphatidylinositol 3-kinase regulatory subunit beta isoform X1 [K02649]
  117013636: GTPase HRas-like [K02833]
  HRAS (117029835): LOW QUALITY PROTEIN: GTPase HRas [K02833]
  GSK3B (117033539): glycogen synthase kinase-3 beta isoform X1 [K03083; EC 2.7.11.26]
  SOS2 (117022939): son of sevenless homolog 2 isoform X1 [K03099]
  SOS1 (117032869): son of sevenless homolog 1 isoform X1 [K03099]
  POLK (117024664): DNA polymerase kappa isoform X1 [K03511; EC 2.7.7.7]
  EGF (117021897): pro-epidermal growth factor isoform X1 [K04357]
  EGFR (117012187): epidermal growth factor receptor isoform X1 [K04361; EC 2.7.10.1]
  GRB2 (117013296): growth factor receptor-bound protein 2 [K04364]
  BRAF (117018062): serine/threonine-protein kinase B-raf isoform X1 [K04365; EC 2.7.11.1]
  RAF1 (117037259): RAF proto-oncogene serine/threonine-protein kinase isoform X1 [K04366; EC 2.7.11.1]
  MAP2K1 (117022968): dual specificity mitogen-activated protein kinase kinase 1 [K04368; EC 2.7.12.2]
  MAP2K2 (117037633): dual specificity mitogen-activated protein kinase kinase 2 [K04369; EC 2.7.12.2]
  MAPK1 (117017296): mitogen-activated protein kinase 1 [K04371; EC 2.7.11.24]
  ELK1 (117025443): ETS domain-containing protein Elk-1 [K04375]
  MYC (117034063): myc proto-oncogene protein [K04377]
  AXIN2 (117013344): axin-2 isoform X1 [K04385]
  CASP9 (117027311): caspase-9 isoform X1 [K04399; EC 3.4.22.62]
  GADD45A (117027839): growth arrest and DNA damage-inducible protein GADD45 alpha isoform X1 [K04402]
  GADD45G (117031496): growth arrest and DNA damage-inducible protein GADD45 gamma [K04402]
  GADD45B (117037455): growth arrest and DNA damage-inducible protein GADD45 beta [K04402]
  TP53 (117013763): cellular tumor antigen p53 [K04451]
  AKT3 (117018458): RAC-gamma serine/threonine-protein kinase isoform X1 [K04456; EC 2.7.11.1]
  AKT1 (117023560): RAC-alpha serine/threonine-protein kinase isoform X1 [K04456; EC 2.7.11.1]
  AKT2 (117035083): RAC-beta serine/threonine-protein kinase [K04456; EC 2.7.11.1]
  TCF7L1 (117033407): transcription factor 7-like 1 [K04490]
  TCF7L2 (117035906): transcription factor 7-like 2 [K04491]
  LEF1 (117022359): lymphoid enhancer-binding factor 1 [K04492]
  CCND1 (117030194): G1/S-specific cyclin-D1 [K04503]
  ERBB2 (117013264): receptor tyrosine-protein kinase erbB-2 [K05083; EC 2.7.10.1]
  CDH1 (117034767): cadherin-1 [K05689]
  CTNNA1 (117016542): catenin alpha [K05691]
  CTNNA2 (117033171): catenin alpha [K05691]
  CTNNA3 (117036036): catenin alpha [K05691]
  ILK (117030581): integrin-linked protein kinase [K06272; EC 2.7.11.1]
  PDPK1 (117019434): 3-phosphoinositide-dependent protein kinase 1 isoform X1 [K06276; EC 2.7.11.1]
  CDKN1A (117020319): cyclin-dependent kinase inhibitor 1 [K06625]
  KRAS (117028978): GTPase KRas isoform X1 [K07827]
  NRAS (117014672): GTPase NRas [K07828]
  MLH1 (117037312): DNA mismatch repair protein Mlh1 isoform X1 [K08734]
  ARAF (117022263): serine/threonine-protein kinase A-Raf [K08845; EC 2.7.11.1]
  FOXO3 (117019600): forkhead box protein O3 [K09408]
  DDB2 (117029994): DNA damage-binding protein 2 [K10140]
  BAK1 (117020728): bcl-2 homologous antagonist/killer [K14021]
